Nitrate reduction (assimilation) in Madurella mycetomatis

Class: Nitrogen metabolism. Proteins placed by automatic annotation (unreviewed entries).

Other members. Genes: MMYC01_205516 (A0A175W2Q1)
